# Amino acid metabolism > glutamate group amino acid biosynthesis > glutamate-derived amino acids > arginine > argininosuccinate lyase

Organism: Glycine max
Source: MapMan bin assignment (MapMan store resource 533)

Genes assigned to this bin (2):
- LOC100796544 (argininosuccinate lyase, chloroplastic)
- LOC100780483 (argininosuccinate lyase, chloroplastic)

Identifier: 4.1.1.2.4
Parent bin: Amino acid metabolism > glutamate group amino acid biosynthesis > glutamate-derived amino acids > arginine
